Organism: Nonomuraea solani. Proteins placed by automatic annotation (unreviewed entries).

Sub-pathway: FMN from riboflavin (ATP route)
Step 1 of 1: riboflavin kinase (EC 2.7.1.26); FAD synthase (EC 2.7.7.2). Genes: SAMN05444920_101224 (A0A1H5TJU4)
  riboflavin + ATP = FMN + ADP + H(+) [RHEA:14357]
  FMN + ATP + H(+) = FAD + diphosphate [RHEA:17237]

Pathway: FMN biosynthesis (cofactor biosynthesis) in Nonomuraea solani.
